L-histidine degradation into L-glutamate in Dinothrombium tinctorium

Class: Amino-acid degradation. Proteins placed by automatic annotation (unreviewed entries).

Sub-pathway: N-formimidoyl-L-glutamate from L-histidine
Step 1 of 3: histidine ammonia-lyase (EC 4.3.1.3). Genes: B4U79_13538 (A0A443QVH4)
  L-histidine = trans-urocanate + NH4(+) [RHEA:21232]
Step 2 of 3: urocanate hydratase (EC 4.2.1.49). Genes: B4U79_00452 (A0A3S4QGW7)
  4-imidazolone-5-propanoate = trans-urocanate + H2O [RHEA:13101]
Step 3 of 3: imidazolonepropionase (EC 3.5.2.7). Genes: B4U79_12841 (A0A3S3P2K1), B4U79_07635 (A0A3S3S2B7), B4U79_12915 (A0A443QAN7)
  4-imidazolone-5-propanoate + H2O = N-formimidoyl-L-glutamate [RHEA:23660]

Not placed at a step:
Other members. Genes: B4U79_10941 (A0A443RP64)
